Clusters of the STRING functional association network
Organism: Bombyx mori

DDE transposase sub-family, and Subfamily of SANT domain: D5MTP4_BOMMO, H9J1I5_BOMMO, H9J7Q5_BOMMO, H9JAE4_BOMMO, H9JBQ2_BOMMO, H9JCZ5_BOMMO, H9JIJ6_BOMMO, H9JJ11_BOMMO, H9JME3_BOMMO, H9JME9_BOMMO, H9JNK1_BOMMO, H9JTQ4_BOMMO, H9JU07_BOMMO, H9JV08_BOMMO, H9JV09_BOMMO
Subfamily of SANT domain: D5MTP4_BOMMO, H9J1I5_BOMMO, H9J7Q5_BOMMO, H9JCZ5_BOMMO, H9JTQ4_BOMMO, H9JV08_BOMMO
DDE transposase sub-family: H9JAE4_BOMMO, H9JBQ2_BOMMO, H9JJ11_BOMMO, H9JME3_BOMMO, H9JME9_BOMMO, H9JU07_BOMMO
Mixed, incl. MOZ/MORF histone acetyltransferase complex, and hAT family C-terminal dimerisation region: H9IUQ1_BOMMO, H9JGQ6_BOMMO, H9JSE4_BOMMO, H9JXS6_BOMMO, H9JXZ0_BOMMO
Mixed, incl. Protein palmitoylation, and N-terminal conserved domain of Nudc.: H9IS31_BOMMO, H9ISY6_BOMMO, H9ITH5_BOMMO, H9IV03_BOMMO, H9IYF8_BOMMO, H9IYP4_BOMMO, H9J059_BOMMO, H9J062_BOMMO, H9J0I5_BOMMO, H9J422_BOMMO, H9J7U4_BOMMO, H9JK10_BOMMO, H9JK11_BOMMO, H9JM34_BOMMO, H9JR17_BOMMO, H9JT92_BOMMO, H9JTP0_BOMMO, H9JWI3_BOMMO
Protein palmitoylation, and phosphatidylinositol-5-phosphate binding: H9IS31_BOMMO, H9ISY6_BOMMO, H9ITH5_BOMMO, H9IV03_BOMMO, H9IYF8_BOMMO, H9IYP4_BOMMO, H9J062_BOMMO, H9JK10_BOMMO, H9JK11_BOMMO, H9JM34_BOMMO, H9JT92_BOMMO
peptidyl-L-cysteine S-palmitoylation: H9IS31_BOMMO, H9IYP4_BOMMO, H9JK10_BOMMO, H9JK11_BOMMO, H9JM34_BOMMO, H9JT92_BOMMO
RNA Polymerase II Transcription Termination, and Spliceosomal complex assembly: E9JEG5_BOMMO, H9IST5_BOMMO, H9IU48_BOMMO, H9IUM0_BOMMO, H9IUX2_BOMMO, H9IWA9_BOMMO, H9IWE8_BOMMO, H9IWE9_BOMMO, H9IX87_BOMMO, H9IXF7_BOMMO, Pabn1, H9J0T8_BOMMO, H9J1U3_BOMMO, H9J2E8_BOMMO, H9J3P0_BOMMO, H9J4I2_BOMMO, H9J4I3_BOMMO, Tia1, H9J5Z8_BOMMO, H9J6R3_BOMMO, H9J6R8_BOMMO, H9J725_BOMMO, H9J7E6_BOMMO, H9J7Z3_BOMMO, H9J9K4_BOMMO, H9JAT7_BOMMO, H9JCK3_BOMMO, H9JDI8_BOMMO, Rbp1, H9JGL7_BOMMO, H9JH28_BOMMO, H9JJ34_BOMMO, H9JJC4_BOMMO, Tra2, Sfrs6, H9JL28_BOMMO, H9JLD2_BOMMO, H9JLJ5_BOMMO, H9JMB7_BOMMO, H9JMP7_BOMMO, H9JN89_BOMMO, H9JNB1_BOMMO, H9JNG7_BOMMO, H9JNN8_BOMMO, H9JQ53_BOMMO, H9JR28_BOMMO, H9JRE7_BOMMO, H9JTB0_BOMMO, H9JU84_BOMMO, H9JVZ1_BOMMO, EIF4AIII, Cbp20, Q1HE02_BOMMO, Q1HPI9_BOMMO, Q5I200_BOMMO
RNA Polymerase II Transcription Termination, and Spliceosomal complex assembly: E9JEG5_BOMMO, H9IST5_BOMMO, H9IU48_BOMMO, H9IUX2_BOMMO, H9IWA9_BOMMO, H9IWE8_BOMMO, H9IWE9_BOMMO, H9IX87_BOMMO, H9IXF7_BOMMO, Pabn1, H9J0T8_BOMMO, H9J1U3_BOMMO, H9J2E8_BOMMO, H9J3P0_BOMMO, H9J4I2_BOMMO, H9J4I3_BOMMO, Tia1, H9J5Z8_BOMMO, H9J6R3_BOMMO, H9J6R8_BOMMO, H9J7E6_BOMMO, H9J7Z3_BOMMO, H9J9K4_BOMMO, H9JCK3_BOMMO, H9JDI8_BOMMO, Rbp1, H9JH28_BOMMO, H9JJC4_BOMMO, Tra2, Sfrs6, H9JLD2_BOMMO, H9JLJ5_BOMMO, H9JMB7_BOMMO, H9JN89_BOMMO, H9JNB1_BOMMO, H9JNN8_BOMMO, H9JQ53_BOMMO, H9JR28_BOMMO, H9JTB0_BOMMO, H9JU84_BOMMO, H9JVZ1_BOMMO, EIF4AIII, Cbp20, Q1HE02_BOMMO, Q1HPI9_BOMMO, Q5I200_BOMMO
RNA Polymerase II Transcription Termination, and Spliceosomal complex assembly: E9JEG5_BOMMO, H9IST5_BOMMO, H9IU48_BOMMO, H9IUX2_BOMMO, H9IWA9_BOMMO, H9IX87_BOMMO, Pabn1, H9J0T8_BOMMO, H9J2E8_BOMMO, H9J4I2_BOMMO, H9J4I3_BOMMO, Tia1, H9J6R3_BOMMO, H9J6R8_BOMMO, H9J7E6_BOMMO, H9J7Z3_BOMMO, H9J9K4_BOMMO, Rbp1, H9JH28_BOMMO, Tra2, Sfrs6, H9JLD2_BOMMO, H9JLJ5_BOMMO, H9JN89_BOMMO, H9JNB1_BOMMO, H9JNN8_BOMMO, H9JQ53_BOMMO, H9JTB0_BOMMO, H9JU84_BOMMO, H9JVZ1_BOMMO, EIF4AIII, Q1HE02_BOMMO, Q1HPI9_BOMMO, Q5I200_BOMMO
Metal ion binding: H9IUY5_BOMMO, H9IVV6_BOMMO, H9IW24_BOMMO, H9IWH1_BOMMO, H9IWP1_BOMMO, H9IXM0_BOMMO, H9IY33_BOMMO, H9IY50_BOMMO, H9IYN3_BOMMO, H9IZL6_BOMMO, H9IZQ9_BOMMO, H9J1K2_BOMMO, H9J2F5_BOMMO, H9J2L1_BOMMO, H9J2Q5_BOMMO, H9J3R1_BOMMO, H9J546_BOMMO, H9J5J9_BOMMO, H9J5Q2_BOMMO, H9J6D0_BOMMO, H9J863_BOMMO, H9J883_BOMMO, H9J8M9_BOMMO, H9J986_BOMMO, H9J9W4_BOMMO, H9JAW5_BOMMO, H9JBS4_BOMMO, H9JC77_BOMMO, H9JCR9_BOMMO, H9JCS9_BOMMO, H9JF46_BOMMO, H9JFD2_BOMMO, H9JG33_BOMMO, H9JIJ8_BOMMO, H9JJR0_BOMMO, H9JRA4_BOMMO, H9JRJ7_BOMMO, H9JT14_BOMMO, H9JTH3_BOMMO, H9JTT9_BOMMO, H9JW84_BOMMO, H9JWC5_BOMMO, H9JWQ2_BOMMO, H9JYE5_BOMMO, Q09GP9_BOMMO
Metal ion binding: H9IVV6_BOMMO, H9IW24_BOMMO, H9IWH1_BOMMO, H9IWP1_BOMMO, H9IXM0_BOMMO, H9IY33_BOMMO, H9IY50_BOMMO, H9IYN3_BOMMO, H9IZL6_BOMMO, H9IZQ9_BOMMO, H9J1K2_BOMMO, H9J2L1_BOMMO, H9J2Q5_BOMMO, H9J3R1_BOMMO, H9J546_BOMMO, H9J5J9_BOMMO, H9J5Q2_BOMMO, H9J6D0_BOMMO, H9J863_BOMMO, H9J883_BOMMO, H9J8M9_BOMMO, H9JAW5_BOMMO, H9JBS4_BOMMO, H9JC77_BOMMO, H9JCR9_BOMMO, H9JCS9_BOMMO, H9JF46_BOMMO, H9JFD2_BOMMO, H9JG33_BOMMO, H9JIJ8_BOMMO, H9JJR0_BOMMO, H9JRA4_BOMMO, H9JRJ7_BOMMO, H9JT14_BOMMO, H9JTH3_BOMMO, H9JW84_BOMMO, H9JWC5_BOMMO, H9JWQ2_BOMMO, H9JYE5_BOMMO, Q09GP9_BOMMO
Mixed, incl. Regulation of transcriptional start site selection at RNA polymerase II promoter, and U2AF complex: H9IUX2_BOMMO, H9IX87_BOMMO, Pabn1, Tia1, H9J6R3_BOMMO, H9J6R8_BOMMO, H9J7Z3_BOMMO, H9J9K4_BOMMO, Rbp1, Tra2, Sfrs6, H9JLD2_BOMMO, H9JLJ5_BOMMO, H9JN89_BOMMO, H9JQ53_BOMMO, H9JU84_BOMMO, Q1HPI9_BOMMO
Reverse transcriptase-like, and Metal ion binding: H9IVV6_BOMMO, H9IW24_BOMMO, H9IWH1_BOMMO, H9IWP1_BOMMO, H9IXM0_BOMMO, H9IY50_BOMMO, H9IYN3_BOMMO, H9IZL6_BOMMO, H9IZQ9_BOMMO, H9J1K2_BOMMO, H9J2L1_BOMMO, H9J2Q5_BOMMO, H9J3R1_BOMMO, H9J546_BOMMO, H9J5J9_BOMMO, H9J863_BOMMO, H9J883_BOMMO, H9J8M9_BOMMO, H9JAW5_BOMMO, H9JBS4_BOMMO, H9JC77_BOMMO, H9JCR9_BOMMO, H9JF46_BOMMO, H9JFD2_BOMMO, H9JG33_BOMMO, H9JJR0_BOMMO, H9JRA4_BOMMO, H9JRJ7_BOMMO, H9JT14_BOMMO, H9JTH3_BOMMO, H9JW84_BOMMO, H9JWC5_BOMMO, H9JWQ2_BOMMO, H9JYE5_BOMMO, Q09GP9_BOMMO
Reverse transcriptase-like, and Metal ion binding: H9IVV6_BOMMO, H9IW24_BOMMO, H9IWH1_BOMMO, H9IWP1_BOMMO, H9IXM0_BOMMO, H9IYN3_BOMMO, H9IZL6_BOMMO, H9J1K2_BOMMO, H9J2L1_BOMMO, H9J2Q5_BOMMO, H9J3R1_BOMMO, H9J5J9_BOMMO, H9J863_BOMMO, H9J883_BOMMO, H9J8M9_BOMMO, H9JAW5_BOMMO, H9JC77_BOMMO, H9JCR9_BOMMO, H9JF46_BOMMO, H9JFD2_BOMMO, H9JG33_BOMMO, H9JJR0_BOMMO, H9JRA4_BOMMO, H9JRJ7_BOMMO, H9JT14_BOMMO, H9JW84_BOMMO, H9JWC5_BOMMO, H9JWQ2_BOMMO, H9JYE5_BOMMO, Q09GP9_BOMMO
Reverse transcriptase-like, and Metal ion binding: H9IVV6_BOMMO, H9IW24_BOMMO, H9IWH1_BOMMO, H9IXM0_BOMMO, H9IYN3_BOMMO, H9IZL6_BOMMO, H9J1K2_BOMMO, H9J2Q5_BOMMO, H9J3R1_BOMMO, H9J5J9_BOMMO, H9J863_BOMMO, H9J8M9_BOMMO, H9JAW5_BOMMO, H9JC77_BOMMO, H9JCR9_BOMMO, H9JF46_BOMMO, H9JFD2_BOMMO, H9JG33_BOMMO, H9JRJ7_BOMMO, H9JT14_BOMMO, H9JW84_BOMMO, H9JWC5_BOMMO, H9JWQ2_BOMMO, H9JYE5_BOMMO, Q09GP9_BOMMO
Reverse transcriptase-like, and Metal ion binding: H9IVV6_BOMMO, H9IW24_BOMMO, H9IWH1_BOMMO, H9IXM0_BOMMO, H9IYN3_BOMMO, H9IZL6_BOMMO, H9J1K2_BOMMO, H9J2Q5_BOMMO, H9J3R1_BOMMO, H9J5J9_BOMMO, H9J8M9_BOMMO, H9JC77_BOMMO, H9JF46_BOMMO, H9JRJ7_BOMMO, H9JT14_BOMMO, H9JW84_BOMMO, H9JWC5_BOMMO, H9JWQ2_BOMMO, H9JYE5_BOMMO, Q09GP9_BOMMO
Metal ion binding: H9IVV6_BOMMO, H9IW24_BOMMO, H9IXM0_BOMMO, H9IYN3_BOMMO, H9J1K2_BOMMO, H9J2Q5_BOMMO, H9J5J9_BOMMO, H9J8M9_BOMMO, H9JC77_BOMMO, H9JF46_BOMMO, H9JRJ7_BOMMO, H9JT14_BOMMO, H9JWC5_BOMMO, H9JWQ2_BOMMO, Q09GP9_BOMMO
Metal ion binding: H9IVV6_BOMMO, H9IW24_BOMMO, H9IYN3_BOMMO, H9J1K2_BOMMO, H9J5J9_BOMMO, H9J8M9_BOMMO, H9JRJ7_BOMMO, H9JWC5_BOMMO, H9JWQ2_BOMMO, Q09GP9_BOMMO
Regulation of transcriptional start site selection at RNA polymerase II promoter, and Negative regulation of RNA splicing: H9IX87_BOMMO, Pabn1, H9J7Z3_BOMMO, Rbp1, Tra2, Sfrs6, H9JLD2_BOMMO, H9JLJ5_BOMMO, H9JQ53_BOMMO, H9JU84_BOMMO, Q1HPI9_BOMMO
Uncharacterized: H9IYN3_BOMMO, H9J1K2_BOMMO, H9J5J9_BOMMO, H9JWQ2_BOMMO, Q09GP9_BOMMO
Regulation of transcriptional start site selection at RNA polymerase II promoter, and Male somatic sex determination: H9IX87_BOMMO, Pabn1, H9J7Z3_BOMMO, Rbp1, Tra2, H9JU84_BOMMO
Sulfation: H9J2F8_BOMMO, H9JBS6_BOMMO, Sult, H9JMT9_BOMMO, H9JUY9_BOMMO, H9JYJ9_BOMMO
Insect pheromone-binding family, A10/OS-D, and Insect pheromone/odorant binding protein domains.: pbp3, OBP2, OBP7, CSP16, H9IWV2_BOMMO, H9IYH4_BOMMO, H9IZE1_BOMMO, CSP12, CSP2, CSP10, Or-38, H9JFQ4_BOMMO, H9JFQ5_BOMMO, Obp6, Obp5, H9JG27_BOMMO, Pbp2, GOBP2, GOBP1, Q2F5W4_BOMMO, CSP14, CSP6, CSP11, CSP8, CSP9, CSP3, CSP5, MF-CPA, CSP4, SNMP1
Insect pheromone-binding family, A10/OS-D, and Pheromone/general odorant binding protein: pbp3, OBP2, OBP7, CSP16, H9IYH4_BOMMO, H9IZE1_BOMMO, CSP12, CSP2, CSP10, Or-38, Obp6, Obp5, Pbp2, GOBP2, GOBP1, CSP14, CSP6, CSP11, CSP8, CSP9, CSP5, CSP4, SNMP1
Insect pheromone-binding family, A10/OS-D, and Pheromone/general odorant binding protein: OBP2, OBP7, CSP16, H9IYH4_BOMMO, H9IZE1_BOMMO, CSP12, CSP10, Obp6, Obp5, Pbp2, GOBP2, GOBP1, CSP11, CSP9, CSP5, CSP4, SNMP1
Insect pheromone/odorant binding protein domains., and PBP/GOBP family: OBP2, OBP7, H9IYH4_BOMMO, H9IZE1_BOMMO, Obp6, Obp5, Pbp2, GOBP2, GOBP1, CSP9, CSP4, SNMP1
Pheromone binding, and Insect pheromone/odorant binding protein domains.: OBP7, H9IYH4_BOMMO, Obp6, Obp5, Pbp2, GOBP1, SNMP1
Ataxin-2 C-terminal region, and Insect pheromone/odorant binding protein domains.: H9IWV2_BOMMO, H9JFQ4_BOMMO, H9JFQ5_BOMMO, H9JG27_BOMMO, CSP3
Chorion protein: BmCho-1, BmCho-94, BmCho-115, BmCho-99, BmCho-98, Erb.1
Mixed, incl. Exon-exon junction complex, and ASAP complex: E9JEG5_BOMMO, H9IST5_BOMMO, H9IU48_BOMMO, H9IWA9_BOMMO, H9J0T8_BOMMO, H9J2E8_BOMMO, H9J4I2_BOMMO, H9J4I3_BOMMO, H9J7E6_BOMMO, H9JNB1_BOMMO, H9JTB0_BOMMO, EIF4AIII, Q1HE02_BOMMO, Q5I200_BOMMO
Mixed, incl. Regulation of transposition, DNA-mediated, and C-terminal duplication domain of Friend of PRMT1: E9JEG5_BOMMO, H9IU48_BOMMO, H9J7E6_BOMMO, H9JNB1_BOMMO, H9JTB0_BOMMO, EIF4AIII, Q1HE02_BOMMO, Q5I200_BOMMO
Acyltransferase family, and Digestive system process: H9IUC8_BOMMO, H9IVK7_BOMMO, H9IVK8_BOMMO, H9IVK9_BOMMO, H9J531_BOMMO, H9J678_BOMMO, H9JDM0_BOMMO, H9JEL9_BOMMO, H9JLX8_BOMMO, H9JLX9_BOMMO, H9JNJ3_BOMMO, H9JSX5_BOMMO, H9JTF7_BOMMO, H9JU92_BOMMO, H9JW27_BOMMO, H9JXF7_BOMMO
Acyltransferase family: H9J531_BOMMO, H9J678_BOMMO, H9JEL9_BOMMO, H9JLX8_BOMMO, H9JLX9_BOMMO, H9JNJ3_BOMMO, H9JSX5_BOMMO, H9JU92_BOMMO, H9JW27_BOMMO, H9JXF7_BOMMO
Acyltransferase family: H9J531_BOMMO, H9JEL9_BOMMO, H9JSX5_BOMMO, H9JW27_BOMMO, H9JXF7_BOMMO
Exon-exon junction complex, and Regulation of nuclear-transcribed mRNA catabolic process, nonsense-mediated decay: H9IST5_BOMMO, H9IWA9_BOMMO, H9J0T8_BOMMO, H9J2E8_BOMMO, H9J4I3_BOMMO
Nuclear cap binding complex, and Prespliceosome: H9IWE8_BOMMO, H9IWE9_BOMMO, H9IXF7_BOMMO, H9J1U3_BOMMO, H9J3P0_BOMMO, H9J5Z8_BOMMO, H9JCK3_BOMMO, H9JDI8_BOMMO, H9JJC4_BOMMO, H9JMB7_BOMMO, H9JR28_BOMMO, Cbp20
Prespliceosome, and PWI, domain in splicing factors: H9IXF7_BOMMO, H9J5Z8_BOMMO, H9JCK3_BOMMO, H9JJC4_BOMMO, H9JMB7_BOMMO, H9JR28_BOMMO
Nuclear cap binding complex, and Primary miRNA processing: H9IWE8_BOMMO, H9IWE9_BOMMO, H9J1U3_BOMMO, H9J3P0_BOMMO, H9JDI8_BOMMO, Cbp20
THO complex part of transcription export complex: H9IUM0_BOMMO, H9J725_BOMMO, H9JMP7_BOMMO, H9JNG7_BOMMO, H9JRE7_BOMMO
